FMN biosynthesis in Propioniciclava sinopodophylli

Class: Cofactor biosynthesis. Proteins placed by automatic annotation (unreviewed entries).

Sub-pathway: FMN from riboflavin (ATP route)
Step 1 of 1: riboflavin kinase (EC 2.7.1.26); FAD synthase (EC 2.7.7.2). Genes: ET989_09145 (A0A4Q9KDU8)
  riboflavin + ATP = FMN + ADP + H(+) [RHEA:14357]
  FMN + ATP + H(+) = FAD + diphosphate [RHEA:17237]
